# Aminoacyl-tRNA biosynthesis - Nitrosopumilus oxyclinae
KEGG pathway nox00970
Organism: Nitrosopumilus oxyclinae (Prokaryotes > Archaea > Nitrososphaerota > Nitrosopumilus)
The steps and any description are KEGG's general ones. This genome's genes are matched to them by orthology.
Class: Genetic Information Processing > Translation

Reactions
- L-Tyrosine => L-Tyrosyl-tRNA(Tyr). ATP + L-Tyrosine + tRNA(Tyr) <=> AMP + Diphosphate + L-Tyrosyl-tRNA(Tyr) (R02918, EC 6.1.1.1). Catalysed by tyrosyl-tRNA synthetase: C5F49_08940.
- L-Alanine => L-Alanyl-tRNA. ATP + L-Alanine + tRNA(Ala) <=> AMP + Diphosphate + L-Alanyl-tRNA (R03038, EC 6.1.1.7). Catalysed by alanyl-tRNA synthetase: C5F49_01995.
- L-Arginine => L-Arginyl-tRNA(Arg). ATP + L-Arginine + tRNA(Arg) <=> AMP + Diphosphate + L-Arginyl-tRNA(Arg) (R03646, EC 6.1.1.19). Catalysed by arginyl-tRNA synthetase: argS (C5F49_05545).
- L-Aspartate => L-Aspartyl-tRNA(Asn). ATP + L-Aspartate + tRNA(Asn) <=> AMP + Diphosphate + L-Aspartyl-tRNA(Asn) (R03647, EC 6.1.1.23). Catalysed by nondiscriminating aspartyl-tRNA synthetase: C5F49_04315, C5F49_06080.
- L-Asparaginyl-tRNA(Asn) => L-Aspartyl-tRNA(Asn). L-Asparaginyl-tRNA(Asn) + L-Glutamate + Orthophosphate + ADP <=> L-Aspartyl-tRNA(Asn) + L-Glutamine + ATP + H2O (R04212, EC 6.3.5.6). Catalysed by aspartyl-tRNA(Asn)/glutamyl-tRNA(Gln) amidotransferase subunit A: gatA (C5F49_04330); aspartyl-tRNA(Asn)/glutamyl-tRNA(Gln) amidotransferase subunit B: C5F49_04335; aspartyl-tRNA(Asn)/glutamyl-tRNA(Gln) amidotransferase subunit C: C5F49_04325.
- L-Cysteine => L-Cysteinyl-tRNA(Cys). ATP + L-Cysteine + tRNA(Cys) <=> AMP + Diphosphate + L-Cysteinyl-tRNA(Cys) (R03650, EC 6.1.1.16). Catalysed by cysteinyl-tRNA synthetase: C5F49_03680.
- Glutaminyl-tRNA => L-Glutamyl-tRNA(Gln). Glutaminyl-tRNA + L-Glutamate + Orthophosphate + ADP <=> L-Glutamyl-tRNA(Gln) + L-Glutamine + ATP + H2O (R03905, EC 6.3.5.7). Catalysed by aspartyl-tRNA(Asn)/glutamyl-tRNA(Gln) amidotransferase subunit A: gatA; aspartyl-tRNA(Asn)/glutamyl-tRNA(Gln) amidotransferase subunit B: C5F49_04335; aspartyl-tRNA(Asn)/glutamyl-tRNA(Gln) amidotransferase subunit C: C5F49_04325; glutamyl-tRNA(Gln) amidotransferase subunit E: C5F49_00585; glutamyl-tRNA(Gln) amidotransferase subunit D: C5F49_00590.
- Glycine => Glycyl-tRNA(Gly). ATP + Glycine + tRNA(Gly) <=> AMP + Diphosphate + Glycyl-tRNA(Gly) (R03654, EC 6.1.1.14). Catalysed by glycyl-tRNA synthetase: glyS (C5F49_00395).
- L-Histidine => L-Histidyl-tRNA(His). ATP + L-Histidine + tRNA(His) <=> AMP + Diphosphate + L-Histidyl-tRNA(His) (R03655, EC 6.1.1.21). Catalysed by histidyl-tRNA synthetase: hisS (C5F49_01240).
- L-Isoleucine => L-Isoleucyl-tRNA(Ile). ATP + L-Isoleucine + tRNA(Ile) <=> AMP + Diphosphate + L-Isoleucyl-tRNA(Ile) (R03656, EC 6.1.1.5). Catalysed by isoleucyl-tRNA synthetase: C5F49_06355.
- L-Leucine => L-Leucyl-tRNA. ATP + L-Leucine + tRNA(Leu) <=> AMP + Diphosphate + L-Leucyl-tRNA (R03657, EC 6.1.1.4). Catalysed by leucyl-tRNA synthetase: leuS (C5F49_01990).
- L-Lysine => L-Lysyl-tRNA. ATP + L-Lysine + tRNA(Lys) <=> AMP + Diphosphate + L-Lysyl-tRNA (R03658, EC 6.1.1.6). Catalysed by lysyl-tRNA synthetase, class I: lysS (C5F49_05960).
- L-Methionine => L-Methionyl-tRNA. ATP + L-Methionine + tRNA(Met) <=> AMP + Diphosphate + L-Methionyl-tRNA (R03659, EC 6.1.1.10). Catalysed by methionyl-tRNA synthetase: C5F49_03700.
- L-Phenylalanine => L-Phenylalanyl-tRNA(Phe). ATP + L-Phenylalanine + tRNA(Phe) <=> AMP + Diphosphate + L-Phenylalanyl-tRNA(Phe) (R03660, EC 6.1.1.20). Catalysed by phenylalanyl-tRNA synthetase alpha chain: C5F49_07665; phenylalanyl-tRNA synthetase beta chain: C5F49_07660.
- L-Proline => L-Prolyl-tRNA(Pro). ATP + L-Proline + tRNA(Pro) <=> AMP + Diphosphate + L-Prolyl-tRNA(Pro) (R03661, EC 6.1.1.15). Catalysed by prolyl-tRNA synthetase: C5F49_05635.
- L-Serine => L-Seryl-tRNA(Ser). ATP + L-Serine + tRNA(Ser) <=> AMP + Diphosphate + L-Seryl-tRNA(Ser) (R03662, EC 6.1.1.11). Catalysed by seryl-tRNA synthetase: C5F49_07810.
- L-Threonine => L-Threonyl-tRNA(Thr). ATP + L-Threonine + tRNA(Thr) <=> AMP + Diphosphate + L-Threonyl-tRNA(Thr) (R03663, EC 6.1.1.3). Catalysed by threonyl-tRNA synthetase: C5F49_04020.
- L-Tryptophan => L-Tryptophanyl-tRNA(Trp). ATP + L-Tryptophan + tRNA(Trp) <=> AMP + Diphosphate + L-Tryptophanyl-tRNA(Trp) (R03664, EC 6.1.1.2). Catalysed by tryptophanyl-tRNA synthetase: C5F49_07670.
- L-Valine => L-Valyl-tRNA(Val). ATP + L-Valine + tRNA(Val) <=> AMP + Diphosphate + L-Valyl-tRNA(Val) (R03665, EC 6.1.1.9). Catalysed by valyl-tRNA synthetase: C5F49_07595.
- L-Aspartate => L-Aspartyl-tRNA(Asp). tRNA(Asp) + L-Aspartate + ATP <=> L-Aspartyl-tRNA(Asp) + Diphosphate + AMP (R05577, EC 6.1.1.23). Catalysed by nondiscriminating aspartyl-tRNA synthetase: C5F49_04315, C5F49_06080.
- L-Glutamate => L-Glutamyl-tRNA(Glu). tRNA(Glu) + L-Glutamate + ATP <=> L-Glutamyl-tRNA(Glu) + Diphosphate + AMP (R05578, EC 6.1.1.17). Catalysed by glutamyl-tRNA synthetase: C5F49_01660.
- L-Serine => L-Seryl-tRNA(Sec). ATP + L-Serine + tRNA(Sec) <=> AMP + Diphosphate + L-Seryl-tRNA(Sec) (R08218, EC 6.1.1.11). Catalysed by seryl-tRNA synthetase: C5F49_07810.

Other genes on the map
- C5F49_01040: tRNA-Ala [K14218]
- C5F49_01325: tRNA-Ala [K14218]
- C5F49_07715: tRNA-Ala [K14218]
- C5F49_00845: tRNA-Arg [K14219]
- C5F49_03080: tRNA-Arg [K14219]
- C5F49_07960: tRNA-Arg [K14219]
- C5F49_04830: tRNA-Asn [K14220]
- C5F49_01405: tRNA-Asp [K14221]
- C5F49_00545: tRNA-Gln [K14223]
- C5F49_01530: tRNA-Glu [K14224]
- C5F49_02535: tRNA-Glu [K14224]
- C5F49_00430: tRNA-Gly [K14225]
- C5F49_02410: tRNA-Gly [K14225]
- C5F49_08405: tRNA-Gly [K14225]
- C5F49_01625: tRNA-His [K14226]
- C5F49_07725: tRNA-Ile [K14227]
- C5F49_00580: tRNA-Leu [K14228]
- C5F49_01090: tRNA-Leu [K14228]
- C5F49_01700: tRNA-Leu [K14228]
- C5F49_02730: tRNA-Leu [K14228]
- C5F49_00910: tRNA-Lys [K14229]
- C5F49_01400: tRNA-Lys [K14229]
- C5F49_01540: tRNA-Met [K14230]
- C5F49_08070: tRNA-Met [K14230]
- C5F49_04485: tRNA-Phe [K14231]
- C5F49_05855: tRNA-Pro [K14232]
- C5F49_09120: tRNA-Pro [K14232]
- C5F49_01260: tRNA-Ser [K14233]
- C5F49_05410: tRNA-Ser [K14233]
- C5F49_07205: tRNA-Ser [K14233]
- C5F49_06485: tRNA-Thr [K14234]
- C5F49_07505: tRNA-Thr [K14234]
- C5F49_07745: tRNA-Thr [K14234]
- C5F49_07625: tRNA-Trp [K14235]
- C5F49_00950: tRNA-Val [K14237]
- C5F49_08800: tRNA-Val [K14237]
